One subsystem of 2763661.3 (emmamglass/ProbioticsAndWomensHealth), a genome-scale metabolic model of Bianquea renquensis: 14 reactions and 11 genes.
The model file names no subsystems; reactions are grouped by the subsystem or pathway that their identifiers have in BiGG, VMH, KEGG or MetaCyc, so a group may be only a fragment of its pathway.
The model names genes by KEGG entries, such as rgn:RGna_00970. These are probably homologs, not this organism's own genes.

- 2-C-methyl-D-erythritol2-4-cyclodiphosphate + 2 H+ + 2 Reducedferredoxin <-> 1-Hydroxy-2-methyl-2-butenyl 4-diphosphate + H2O + 2 Oxidizedferredoxin in the cytosol. (E)-4-hydroxy-3-methylbut-2-en-1-yl-diphosphate:oxidized ferredoxin (EC 1.17.7.1), encoded by rgn:RGna_00970.
- NADH + H+ + 1-Hydroxy-2-methyl-2-butenyl 4-diphosphate -> DMAPP + H2O + NAD in the cytosol. (E)-4-hydroxy-3-methylbut-2-en-1-yl diphosphate reductase (EC 1.17.1.2), encoded by piv:NCTC13079_00754 or sth:STH1670 or tfr:BR63_04245.
- Isopentenyldiphosphate + DMAPP -> PPi + H+ + Geranyldiphosphate in the cytosol. (2E,6E)-farnesyl diphosphate synthetase (EC 2.5.1.1), encoded by ccl:Clocl_2061.
- Geranyldiphosphate + Isopentenyldiphosphate -> PPi + H+ + Farnesyldiphosphate in the cytosol. (2E,6E)-farnesyl diphosphate synthase (EC 2.5.1.10), encoded by ccl:Clocl_2061.
- 4 Isopentenyldiphosphate + Farnesyldiphosphate -> all-trans-Heptaprenyl diphosphate + 4 PPi + 4 H+ in the cytosol. Heppp Synthase (EC 2.5.1.30), encoded by sth:STH903 or rbp:B6259_06225.
- Isopentenyldiphosphate + Farnesyldiphosphate -> PPi + H+ + Geranylgeranyl diphosphate in the cytosol. Trans,Trans-Farnesyl-Diphosphate:Isopentenyl-Diphosphate Farnesyltranstransferase (EC 2.5.1.29), encoded by ccl:Clocl_2061.
- NADPH + H+ + 1-Hydroxy-2-methyl-2-butenyl 4-diphosphate -> H2O + NADP + Isopentenyldiphosphate in the cytosol. (E)-4-hydroxy-3-methylbut-2-en-1-yl diphosphate reductase (EC 1.17.1.2), encoded by piv:NCTC13079_00754 or sth:STH1670 or tfr:BR63_04245.
- trans,trans,cis-Geranylgeranyl diphosphate + 7 Isopentenyldiphosphate -> 7 PPi + 7 H+ + Bactoprenyl diphosphate in the cytosol. Di-Trans,Poly-Cis-Decaprenyl-Diphosphate:Isopentenyl-Diphosphate (EC 2.5.1.31), encoded by csci:HDCHBGLK_02750.
- ATP + H+ + Isopentenyl phosphate <-> ADP + Isopentenyldiphosphate in the cytosol. Isopentenyl Phosphate Kinase (EC 2.7.4.-, 2.7.4.26), no gene assigned.
- 4--cytidine5-diphospho-2-C-methyl-D-erythritol + ATP <-> 2-phospho-4--cytidine5-diphospho-2-C-methyl-D-erythritol + ADP + H+ in the cytosol. Cdp-Me Kinase (EC 2.7.1.148), encoded by sri:SELR_18950.
- CMP + 2-C-methyl-D-erythritol2-4-cyclodiphosphate -> 2-phospho-4--cytidine5-diphospho-2-C-methyl-D-erythritol in the cytosol. 2-C-methyl-D-erythritol 2,4-cyclodiphosphate synthase (EC 4.6.1.12), encoded by rob:CK5_09870.
- 2-C-methyl-D-erythritol4-phosphate + NADP <-> NADPH + H+ + 1-deoxy-D-xylulose5-phosphate in the cytosol. 1-Deoxy-D-xylulose-5-phosphate isomeroreductase (EC 1.1.1.267), encoded by rum:CK1_31080.
- Mevalonic acid + ATP <-> 5-phosphomevalonate + ADP + H+ in the cytosol. ATP:(R)-mevalonate 5-phosphotransferase (EC 2.7.1.36), no gene assigned.
- Mevalonic acid + 2 NAD + CoA <-> HMG-CoA + 2 NADH + 2 H+ in the cytosol. (R)-Mevalonate:NAD+ oxidoreductase (CoA-acetylating) (EC 1.1.1.88), no gene assigned.

Genes: rgn:RGna_00970, sri:SELR_18950, sth:STH903, rbp:B6259_06225, piv:NCTC13079_00754, sth:STH1670, tfr:BR63_04245, rob:CK5_09870, csci:HDCHBGLK_02750, rum:CK1_31080, ccl:Clocl_2061

Subsystem: Terpenoid backbone biosynthesis